Valine, leucine and isoleucine biosynthesis in unclassified Gemmiger (metagenomic species pangenome msp_0418)
Subsystem of Gut microbiome atlas model msp_0418, a genome-scale metabolic model of unclassified Gemmiger (metagenomic species pangenome msp_0418). It holds 12 reactions.
The model file names no subsystems; reactions are grouped by the subsystem or pathway that their identifiers have in BiGG, VMH, KEGG or MetaCyc, so a group may be only a fragment of its pathway.

reaction | equation | compartment | EC | gene rule | PMID
rxn00735 | NADH + CO2 + 2-Oxobutyrate <-> NAD + D-erythro-3-Methylmalate | cytosol | 1.1.1.85 | - | -
rxn02751 | H2O + Citraconate <-> D-erythro-3-Methylmalate | cytosol | - | - | -
3-Carboxy-3-hydroxy-4-methylpentanoate 3-methyl-2-oxobutanoate-lyase | H2O + Acetyl-CoA + 3-Methyl-2-oxobutanoate -> CoA + H+ + 2-Isopropylmalate | cytosol | 2.3.3.13, 4.1.3.12 | - | -
2-Isopropylmalate hydro-lyase | 2-Isopropylmalate <-> H2O + 2-Isopropylmaleate | cytosol | 4.2.1.33 | - | -
3-Isopropylmalate hydro-lyase | 3-Isopropylmalate <-> H2O + 2-Isopropylmaleate | cytosol | 4.2.1.33 | - | -
(R)-2-Methylmalate hydro-lyase | D-Citramalate <-> H2O + Citraconate | cytosol | 4.2.1.35 | - | -
3-Isopropylmalate:NAD+ oxidoreductase | NAD + 3-Isopropylmalate <-> NADH + H+ + 2-isopropyl-3-oxosuccinate | cytosol | 1.1.1.85 | - | -
(R)-2,3-Dihydroxy-3-methylbutanoate:NADP+ oxidoreductase | NADPH + H+ + 2-Oxo-3-hydroxyisovalerate -> NADP + 2,3-Dihydroxy-isovalerate | cytosol | 1.1.1.86 | - | -
2-aceto-2-hydroxybutanoate synthase | Pyruvate + H+ + 2-Oxobutyrate -> CO2 + 2-Aceto-2-hydroxybutanoate | cytosol | 4.1.3.18 | - | -
(S)-2-Aceto-2-hydroxybutanoate:NADP+ oxidoreductase (isomerizing) | 2-Aceto-2-hydroxybutanoate <-> (R)-3-Hydroxy-3-methyl-2-oxopentanoate | cytosol | 1.1.1.86, 5.4.99.3 | - | -
(R)-2,3-Dihydroxy-3-methylpentanoate:NADP+ oxidoreductase | NADPH + H+ + (R)-3-Hydroxy-3-methyl-2-oxopentanoate -> NADP + 2,3-Dihydroxy-3-methylvalerate | cytosol | 1.1.1.86 | - | -
(R)-2,3-Dihydroxy-3-methylpentanoate hydro-lyase | 2,3-Dihydroxy-3-methylvalerate -> H2O + 3MOP | cytosol | 4.2.1.9 | - | -